Phosphatidylethanolamine biosynthesis in Colletotrichum salicis

Class: Phospholipid metabolism. Proteins placed by automatic annotation (unreviewed entries).

Sub-pathway: phosphatidylethanolamine from CDP-diacylglycerol
Step 1 of 2: CDP-diacylglycerol--serine O-phosphatidyltransferase (EC 2.7.8.8). Genes: CSAL01_05856 (A0A135UVT0)
  a CDP-1,2-diacyl-sn-glycerol + L-serine = a 1,2-diacyl-sn-glycero-3-phospho-L-serine + CMP + H(+) [RHEA:16913]
Step 2 of 2: phosphatidylserine decarboxylase (EC 4.1.1.65). Genes: PSD2 (CSAL01_12175, A0A135STC6), PSD1 (CSAL01_09633, A0A135SW53)
  a 1,2-diacyl-sn-glycero-3-phospho-L-serine + H(+) = a 1,2-diacyl-sn-glycero-3-phosphoethanolamine + CO2 [RHEA:20828]

Not placed at a step:
Other members. Genes: CSAL01_07269 (A0A135TIP1)
